MapMan bin: Chromatin organisation > histone chaperone activities > FACT histone chaperone complex > component SSRP
Species: Cucumis sativus L.
Database: MapMan bin assignment (PLAZA 5.0)
Identifier: 12.2.2.2
Parent bin: Chromatin organisation > histone chaperone activities > FACT histone chaperone complex

Genes assigned to this bin (1):
- CsaV3_3G041690
